EMBL GEMs Shewanella baltica OS678: Fatty acid activation
Organism: Shewanella baltica OS678
3 reactions and 3 genes.
The model file names no subsystems; reactions are grouped by the subsystem or pathway that their identifiers have in BiGG, VMH, KEGG or MetaCyc, so a group may be only a fragment of its pathway.

1. Fatty acid  CoA ligase  hexadecanoate, EC 6.2.1.3
   ATP + CoA + Hexadecanoate (n-C16:0) -> AMP + Palmitoyl-CoA (n-C16:0CoA) + Diphosphate  (cytosol)
   Genes: SBAL678_RS23740 [WP_006084839_1] or SBAL678_RS37035 [WP_006086167_1] or WP_086012277.1

2. Fatty acid  CoA ligase  hexadecenoate
   ATP + CoA + Hexadecenoate (n-C16:1) -> AMP + Hexadecenoyl-CoA (n-C16:1CoA) + Diphosphate  (cytosol)
   Genes: SBAL678_RS37035 [WP_006086167_1] or WP_086012277.1

3. Fatty acid  CoA ligase  octadecenoate
   ATP + CoA + Octadecenoate (n-C18:1) -> AMP + Octadecenoyl-CoA (n-C18:1CoA) + Diphosphate  (cytosol)
   Genes: SBAL678_RS37035 [WP_006086167_1] or WP_086012277.1